Pyridoxal 5'-phosphate salvage in Pseudomonas baltica

Class: Cofactor metabolism. Proteins placed by automatic annotation (unreviewed entries).

Sub-pathway: pyridoxal 5'-phosphate from pyridoxal
Step 1 of 1: pyridoxal kinase (EC 2.7.1.35). Genes: pdxY (H7993_13045, A0A7X1G6G1)
  pyridoxal + ATP = pyridoxal 5'-phosphate + ADP + H(+) [RHEA:10224]

Sub-pathway: pyridoxal 5'-phosphate from pyridoxine 5'-phosphate
Step 1 of 1: pyridoxal 5'-phosphate synthase (EC 1.4.3.5). Genes: pdxH (H7993_10210, A0A7X1KTI9)
  pyridoxine 5'-phosphate + O2 = pyridoxal 5'-phosphate + H2O2 [RHEA:15149]
  pyridoxamine 5'-phosphate + O2 + H2O = pyridoxal 5'-phosphate + H2O2 + NH4(+) [RHEA:15817]
